# Sphingolipid signaling pathway - Pan troglodytes (chimpanzee)
KEGG pathway ptr04071
Organism: Pan troglodytes (chimpanzee) (Eukaryotes > Animals > Mammals > Primates)
Derived from the reference map by orthology, which does not show that the pathway is active here.
Class: Environmental Information Processing > Signal transduction

Sphingomyelin (SM) and its metabolic products are now known to have second messenger functions in a variety of cellular signaling pathways. Particularly, the sphingolipid metabolites, ceramide (Cer) and sphingosine-1-phosphate (S1P), have emerged as a new class of potent bioactive molecules. Ceramide can be generated de novo or by hydrolysis of membrane sphingomyelin by sphingomyelinase (SMase). Ceramide is subsequently metabolized by ceramidase to generate sphingosine (Sph) which in turn produces S1P through phosphorylation by sphingosine kinases 1 and 2 (SphK1, 2). Both ceramide and S1P regulate cellular responses to stress, with generally opposing effects. S1P functions as a growth and survival factor, acting as a ligand for a family of G protein-coupled receptors, whereas ceramide activates intrinsic and extrinsic apoptotic pathways through receptor-independent mechanisms.

Interactions and regulation (reference wiring, genes placed by orthology):
- TNF activates TNFRSF1A.
- TNFRSF1A activates NSMAF and TRADD.
- TRADD activates TRAF2.
- TRAF2 indirectly activates SPHK1/SPHK2.
- NSMAF activates SMPD2.
- Peroxynitrite indirectly activates SMPD1.
- Adenosine activates ADORA1 group (ADORA1, ADORA3, BDKRB2, OPRD1).
- ADORA1 group activates GNAI3/GNAI1/GNAI2.
- GNAI3/GNAI1/GNAI2 activates PLCB2 group (PLCB2, PLCB4, PLCB1, PLCB3).
- PLCB2 group indirectly activates PRKCE.
- PRKCE activates SPHK1/SPHK2.
- FCER1A/MS4A2/FCER1G binds FYN.
- FYN activates GAB2.
- GAB2 activates PIK3CA group (PIK3CA, PIK3CD, PIK3CB, PIK3R3, PIK3R1, PIK3R2).
- PIK3CA group activates Phosphatidylinositol-3,4,5-trisphosphate.
- Phosphatidylinositol-3,4,5-trisphosphate activates PLD1/PLD2.
- PLD1/PLD2 activates SPHK1/SPHK2.
- N-Acylsphingosine activates CTSD, MAP3K5, PRKCZ and PPP2CB group (PPP2CB, PPP2CA, PPP2R1A, PPP2R1B, PPP2R2A, PPP2R2B, PPP2R2D, PPP2R2C, PPP2R3C, PPP2R3A, PPP2R5C, PPP2R5D, PPP2R5A, PPP2R5E, PPP2R5B, 471633 [PPP2C], 107972993 [PPP2R3], 112207609 [PPP2R3], 100609914 [PPP2R3]).
- MAP3K5 activates MAPK8/MAPK10/MAPK9 and MAPK14 group (MAPK14, MAPK13, MAPK12, MAPK11).
- MAPK14 group indirectly activates BAX.
- MAPK14 group inhibits AKT2/AKT1/AKT3.
- AKT2/AKT1/AKT3 activates BCL2.
- BCL2 binds TP53.
- MAPK8/MAPK10/MAPK9 indirectly activates BAX.
- CTSD indirectly activates BID.
- BID activates BAX.
- PRKCZ inhibits AKT2/AKT1/AKT3.
- PPP2CB group inhibits AKT2/AKT1/AKT3 and BCL2 by dephosphorylation.
- KNG1 activates ADORA1 group.
- MAPK3/MAPK1 activates SPHK1/SPHK2.
- Sphingosine 1-phosphate activates S1PR1, S1PR2, S1PR3, S1PR4 and S1PR5.
- S1PR2 activates GNAI3/GNAI1/GNAI2, GNAQ and GNA12/GNA13.
- GNAI3/GNAI1/GNAI2 activates HRAS/KRAS/NRAS and PIK3CA group.
- HRAS/KRAS/NRAS activates RAF1.
- RAF1 activates MAP2K1/MAP2K2 by phosphorylation.
- MAP2K1/MAP2K2 activates MAPK3/MAPK1 by phosphorylation.
- PIK3CA group activates RAC1/RAC2/RAC3.
- Phosphatidylinositol-3,4,5-trisphosphate activates PDPK1/112205915 [PDPK1].
- PDPK1/112205915 [PDPK1] activates AKT2/AKT1/AKT3.
- AKT2/AKT1/AKT3 activates NOS3 by phosphorylation.
- NOS3 activates Nitric oxide.
- PLCB2 group activates D-myo-Inositol 1,4,5-trisphosphate and Diacylglycerol.
- Diacylglycerol activates PRKCA/PRKCB/PRKCG.
- GNAQ activates PLCB2 group.
- GNA12/GNA13 activates RHOA.
- RHOA activates ROCK1/ROCK2.
- ROCK1/ROCK2 activates PTEN and NFKB1/RELA.
- S1PR1 activates GNAI3/GNAI1/GNAI2.
- S1PR5 activates GNAI3/GNAI1/GNAI2 and GNA12/GNA13.
- S1PR3 activates GNAI3/GNAI1/GNAI2, GNAQ and GNA12/GNA13.
- S1PR4 activates GNAI3/GNAI1/GNAI2 and GNA12/GNA13.

Genes:
- SPTLC1 (464590): serine palmitoyltransferase 1 [K00654; EC 2.3.1.50]
- SPTLC3 (735328): serine palmitoyltransferase 3 [K00654; EC 2.3.1.50]
- SPTLC2 (457898): serine palmitoyltransferase 2 isoform X1 [K00654; EC 2.3.1.50]
- SPTSSA (746580): serine palmitoyltransferase small subunit A [K26384]
- SPTSSB (104001093): serine palmitoyltransferase small subunit B [K26384]
- CERS1 (468773): ceramide synthase 1 isoform X2 [K04710; EC 2.3.1.299]
- CERS2 (469482): ceramide synthase 2 isoform X2 [K24621; EC 2.3.1.297]
- CERS4 (456435): ceramide synthase 4 isoform X1 [K24621; EC 2.3.1.297]
- CERS3 (453683): ceramide synthase 3 [K24622; EC 2.3.1.297, 2.3.1.298]
- CERS6 (741293): ceramide synthase 6 isoform X1 [K23727; EC 2.3.1.291]
- CERS5 (451891): ceramide synthase 5 isoform X1 [K23727; EC 2.3.1.291]
- DEGS2 (453157): sphingolipid delta(4)-desaturase/C4-monooxygenase DES2 [K04712; EC 1.14.19.17, 1.14.18.5]
- DEGS1 (457770): sphingolipid delta(4)-desaturase DES1 isoform X2 [K04712; EC 1.14.19.17, 1.14.18.5]
- SMPD1 (450990): sphingomyelin phosphodiesterase isoform X3 [K12350; EC 3.1.4.12]
- SGMS1 (450460): phosphatidylcholine:ceramide cholinephosphotransferase 1 [K04714; EC 2.7.8.27, 2.7.8.48, 3.1.4.62]
- SGMS2 (100613097): phosphatidylcholine:ceramide cholinephosphotransferase 2 [K04714; EC 2.7.8.27, 2.7.8.48, 3.1.4.62]
- TNF (494186): tumor necrosis factor [K03156]
- TNFRSF1A (466934): tumor necrosis factor receptor superfamily member 1A [K03158]
- NSMAF (464193): protein FAN isoform X1 [K18953]
- SMPD2 (462928): sphingomyelin phosphodiesterase 2 [K12351; EC 3.1.4.12]
- ASAH1 (464022): acid ceramidase precursor [K12348; EC 3.5.1.23]
- 450461: neutral ceramidase isoform X1 [K12349; EC 3.5.1.23]
- ACER1 (468681): alkaline ceramidase 1 [K01441; EC 3.5.1.23]
- ACER2 (465015): alkaline ceramidase 2 isoform X2 [K01441; EC 3.5.1.23]
- TRADD (454154): tumor necrosis factor receptor type 1-associated DEATH domain protein isoform X1 [K03171]
- TRAF2 (464876): TNF receptor-associated factor 2 isoform X1 [K03173; EC 2.3.2.27]
- CTSD (746637): cathepsin D [K01379; EC 3.4.23.5]
- BID (458635): BH3-interacting domain death agonist isoform X2 [K04726]
- BAX (747093): apoptosis regulator BAX isoform X1 [K02159]
- MAP3K5 (463023): mitogen-activated protein kinase kinase kinase 5 isoform X1 [K04426; EC 2.7.11.25]
- MAPK8 (450445): mitogen-activated protein kinase 8 isoform X1 [K04440; EC 2.7.11.24]
- MAPK10 (461358): mitogen-activated protein kinase 10 isoform X3 [K04440; EC 2.7.11.24]
- MAPK9 (462336): mitogen-activated protein kinase 9 isoform X1 [K04440; EC 2.7.11.24]
- MAPK14 (450161): mitogen-activated protein kinase 14 [K04441; EC 2.7.11.24]
- MAPK13 (462644): mitogen-activated protein kinase 13 [K04441; EC 2.7.11.24]
- MAPK12 (747077): mitogen-activated protein kinase 12 isoform X1 [K04441; EC 2.7.11.24]
- MAPK11 (104003820): mitogen-activated protein kinase 11 [K04441; EC 2.7.11.24]
- PRKCZ (743533): protein kinase C zeta type isoform X1 [K18952; EC 2.7.11.13]
- AKT2 (456035): RAC-beta serine/threonine-protein kinase isoform X4 [K04456; EC 2.7.11.1]
- AKT1 (740898): RAC-alpha serine/threonine-protein kinase isoform X1 [K04456; EC 2.7.11.1]
- AKT3 (100609583): RAC-gamma serine/threonine-protein kinase [K04456; EC 2.7.11.1]
- BCL2 (738409): apoptosis regulator Bcl-2 isoform X1 [K02161]
- PPP2CB (464100): serine/threonine-protein phosphatase 2A catalytic subunit beta isoform [K04382; EC 3.1.3.16]
- 471633: serine/threonine-protein phosphatase 2A catalytic subunit alpha isoform [K04382; EC 3.1.3.16]
- PPP2CA (100614247): serine/threonine-protein phosphatase 2A catalytic subunit alpha isoform [K04382; EC 3.1.3.16]
- PPP2R1A (468983): serine/threonine-protein phosphatase 2A 65 kDa regulatory subunit A alpha isoform [K03456]
- PPP2R1B (466778): serine/threonine-protein phosphatase 2A 65 kDa regulatory subunit A beta isoform [K03456]
- PPP2R2A (464068): serine/threonine-protein phosphatase 2A 55 kDa regulatory subunit B alpha isoform isoform X1 [K04354]
- PPP2R2B (462170): serine/threonine-protein phosphatase 2A 55 kDa regulatory subunit B beta isoform isoform X5 [K04354]
- PPP2R2D (466265): serine/threonine-protein phosphatase 2A 55 kDa regulatory subunit B delta isoform isoform X5 [K04354]
- PPP2R2C (461101): protein phosphatase 2, regulatory subunit B, gamma isoform X6 [K04354]
- PPP2R3C (452859): serine/threonine-protein phosphatase 2A regulatory subunit B'' subunit gamma [K11583]
- PPP2R3A (460715): serine/threonine-protein phosphatase 2A regulatory subunit B'' subunit alpha isoform X3 [K11583]
- 107972993: LOW QUALITY PROTEIN: serine/threonine-protein phosphatase 2A regulatory subunit B'' subunit beta-like [K11583]
- 112207609: serine/threonine-protein phosphatase 2A regulatory subunit B'' subunit beta-like isoform X1 [K11583]
- 100609914: LOW QUALITY PROTEIN: serine/threonine-protein phosphatase 2A regulatory subunit B'' subunit beta [K11583]
- PPP2R5C (453170): serine/threonine-protein phosphatase 2A 56 kDa regulatory subunit gamma isoform [K11584]
- PPP2R5D (462705): serine/threonine-protein phosphatase 2A 56 kDa regulatory subunit delta isoform [K11584]
- PPP2R5A (457716): serine/threonine-protein phosphatase 2A 56 kDa regulatory subunit alpha isoform [K11584]
- PPP2R5E (452962): serine/threonine-protein phosphatase 2A 56 kDa regulatory subunit epsilon isoform [K11584]
- PPP2R5B (451305): serine/threonine-protein phosphatase 2A 56 kDa regulatory subunit beta isoform isoform X1 [K11584]
- TP53 (455214): cellular tumor antigen p53 isoform X2 [K04451]
- FCER1A (469538): high affinity immunoglobulin epsilon receptor subunit alpha [K08089]
- MS4A2 (736459): high affinity immunoglobulin epsilon receptor subunit beta [K08090]
- FCER1G (100612300): high affinity immunoglobulin epsilon receptor subunit gamma [K07983]
- FYN (462944): tyrosine-protein kinase Fyn isoform X1 [K05703; EC 2.7.10.2]
- GAB2 (748918): GRB2-associated-binding protein 2 isoform X1 [K08091]
- PIK3CA (460858): phosphatidylinositol 4,5-bisphosphate 3-kinase catalytic subunit alpha isoform [K00922; EC 2.7.1.153]
- PIK3CD (457922): phosphatidylinositol 4,5-bisphosphate 3-kinase catalytic subunit delta isoform isoform X1 [K00922; EC 2.7.1.153]
- PIK3CB (471079): phosphatidylinositol 4,5-bisphosphate 3-kinase catalytic subunit beta isoform isoform X1 [K00922; EC 2.7.1.153]
- PIK3R3 (456565): phosphatidylinositol 3-kinase regulatory subunit gamma isoform X2 [K02649]
- PIK3R1 (461836): phosphatidylinositol 3-kinase regulatory subunit alpha isoform X2 [K02649]
- PIK3R2 (455855): phosphatidylinositol 3-kinase regulatory subunit beta [K02649]
- PLD1 (470996): phospholipase D1 isoform X1 [K01115; EC 3.1.4.4]
- PLD2 (454454): phospholipase D2 isoform X1 [K01115; EC 3.1.4.4]
- SPHK1 (738821): sphingosine kinase 1 isoform X1 [K04718; EC 2.7.1.91]
- SPHK2 (468943): sphingosine kinase 2 isoform X1 [K04718; EC 2.7.1.91]
- KNG1 (460916): kininogen-1 [K03898]
- ADORA1 (457638): adenosine receptor A1 [K04265]
- ADORA3 (457108): adenosine receptor A3 [K04268]
- BDKRB2 (467547): B2 bradykinin receptor isoform X1 [K03916]
- OPRD1 (456688): delta-type opioid receptor isoform X2 [K04213]
- GNAI3 (457093): guanine nucleotide-binding protein G(k) subunit alpha [K04630]
- GNAI1 (472425): guanine nucleotide-binding protein G(i) subunit alpha-1 isoform X1 [K04630]
- GNAI2 (744773): guanine nucleotide-binding protein G(i) subunit alpha-2 [K04630]
- PLCB2 (453330): 1-phosphatidylinositol 4,5-bisphosphate phosphodiesterase beta-2 isoform X1 [K05858; EC 3.1.4.11]
- PLCB4 (458093): 1-phosphatidylinositol 4,5-bisphosphate phosphodiesterase beta-4 isoform X5 [K05858; EC 3.1.4.11]
- PLCB1 (469875): 1-phosphatidylinositol 4,5-bisphosphate phosphodiesterase beta-1 isoform X2 [K05858; EC 3.1.4.11]
- PLCB3 (451290): 1-phosphatidylinositol 4,5-bisphosphate phosphodiesterase beta-3 [K05858; EC 3.1.4.11]
- PRKCE (459203): protein kinase C epsilon type isoform X1 [K18050; EC 2.7.11.13]
- MAPK3 (454037): mitogen-activated protein kinase 3 isoform X1 [K04371; EC 2.7.11.24]
- MAPK1 (458680): mitogen-activated protein kinase 1 [K04371; EC 2.7.11.24]
- SGPP1 (467479): sphingosine-1-phosphate phosphatase 1 isoform X2 [K04716; EC 3.1.3.114]
- SGPP2 (470726): sphingosine-1-phosphate phosphatase 2 [K04717; EC 3.1.3.114]
- ABCC1 (453952): multidrug resistance-associated protein 1 isoform X1 [K05665; EC 7.6.2.3]
- SGPL1 (466102): sphingosine-1-phosphate lyase 1 isoform X2 [K01634; EC 4.1.2.27]
- S1PR1 (457063): sphingosine 1-phosphate receptor 1 [K04288]
- S1PR2 (107966508): sphingosine 1-phosphate receptor 2 isoform X1 [K04292]
- HRAS (466302): GTPase HRas isoform X1 [K02833]
- KRAS (473387): GTPase KRas isoform X1 [K07827]
- NRAS (742713): GTPase NRas [K07828]
- RAF1 (460182): RAF proto-oncogene serine/threonine-protein kinase isoform X2 [K04366; EC 2.7.11.1]
- MAP2K1 (450188): dual specificity mitogen-activated protein kinase kinase 1 [K04368; EC 2.7.12.2]
- MAP2K2 (456390): dual specificity mitogen-activated protein kinase kinase 2 isoform X1 [K04369; EC 2.7.12.2]
- PDPK1 (467875): 3-phosphoinositide-dependent protein kinase 1 isoform X1 [K06276; EC 2.7.11.1]
- 112205915: LOW QUALITY PROTEIN: putative 3-phosphoinositide-dependent protein kinase 2 [K06276; EC 2.7.11.1]
- NOS3 (463893): nitric oxide synthase, endothelial isoform X3 [K13242; EC 1.14.13.39]
- RAC1 (741907): ras-related C3 botulinum toxin substrate 1 [K04392]
- RAC2 (742575): ras-related C3 botulinum toxin substrate 2 [K07860]
- RAC3 (747131): ras-related C3 botulinum toxin substrate 3 isoform X1 [K07861]
- S1PR3 (464580): sphingosine 1-phosphate receptor 3 [K04290]
- GNAQ (472962): guanine nucleotide-binding protein G(q) subunit alpha isoform X1 [K04634]
- PRKCA (454832): protein kinase C alpha type isoform X2 [K02677; EC 2.7.11.13]
- PRKCB (453993): protein kinase C beta type isoform X2 [K02677, K19662; EC 2.7.11.13, 2.7.11.13]
- PRKCG (456276): protein kinase C gamma type [K02677, K19663; EC 2.7.11.13, 2.7.11.13]
- S1PR4 (455581): sphingosine 1-phosphate receptor 4 [K04293]
- S1PR5 (468718): sphingosine 1-phosphate receptor 5 isoform X1 [K04295]
- GNA12 (463234): guanine nucleotide-binding protein subunit alpha-12 isoform X1 [K04346]
- GNA13 (454827): guanine nucleotide-binding protein subunit alpha-13 [K04639]
- RHOA (461014): transforming protein RhoA [K04513]
- ROCK1 (455326): rho-associated protein kinase 1 isoform X1 [K04514; EC 2.7.11.39]
- ROCK2 (470307): rho-associated protein kinase 2 isoform X1 [K04514, K17388; EC 2.7.11.39, 2.7.11.39]
- PTEN (466142): phosphatidylinositol 3,4,5-trisphosphate 3-phosphatase and dual-specificity protein phosphatase PTEN isoform X1 [K01110; EC 3.1.3.16, 3.1.3.48, 3.1.3.67]
- NFKB1 (461406): nuclear factor NF-kappa-B p105 subunit isoform X3 [K02580]
- RELA (466665): transcription factor p65 [K04735]
